Protein lipoylation via endogenous pathway in Sphingomonas aerophila

Class: Protein modification. Proteins placed by automatic annotation (unreviewed entries).

Sub-pathway: protein N(6)-(lipoyl)lysine from octanoyl-[acyl-carrier-protein]
Step 1 of 2: lipoyl(octanoyl) transferase (EC 2.3.1.181). Genes: lipB (FHS94_002766, A0A7W9EV36)
  octanoyl-[ACP] + L-lysyl-[protein] = N(6)-octanoyl-L-lysyl-[protein] + holo-[ACP] + H(+) [RHEA:17665]
Step 2 of 2: lipoyl synthase (EC 2.8.1.8). Genes: lipA (FHS94_001507, A0A7W9BD52)
  [[Fe-S] cluster scaffold protein carrying a second [4Fe-4S](2+) cluster] + N(6)-octanoyl-L-lysyl-[protein] + 2 oxidized [2Fe-2S]-[ferredoxin] + 2 S-adenosyl-L-methionine + 4 H(+) = [[Fe-S] cluster scaffold protein] + N(6)-[(R)-dihydrolipoyl]-L-lysyl-[protein] + 4 Fe(3+) + 2 hydrogen sulfide + 2 5'-deoxyadenosine + 2 L-methionine + 2 reduced [2Fe-2S]-[ferredoxin] [RHEA:16585]
